Organism: Musa acuminata
Source: MapMan bin assignment (PLAZA 5.0)

Genes assigned to this bin (1):
- Ma09_g23340

MapMan bin: Lipid metabolism > lipid degradation > glycerol metabolism > glycerol-3-phosphatase
Identifier: 5.7.4.1
Parent bin: Lipid metabolism > lipid degradation > glycerol metabolism
